DTMP biosynthesis via salvage pathway in Rugamonas brunnea

Class: Pyrimidine metabolism. Proteins placed by automatic annotation (unreviewed entries).

Sub-pathway: dTMP from thymine
Step 1 of 2: thymidine phosphorylase (EC 2.4.2.4); pyrimidine-nucleoside phosphorylase (EC 2.4.2.2). Genes: deoA (H3H37_05240, A0A7W2EQ83)
  thymidine + phosphate = 2-deoxy-alpha-D-ribose 1-phosphate + thymine [RHEA:16037]
